Organism: Homo sapiens
Modification: phosphorylation
Evidence: text mining, prediction, high-throughput screens or automatic expansion of pathway diagrams; not curated as such by hand; the effect may be indirect

Proteins and sites reported downstream:
1. RHO: Ser334 [Reactome]; Ser338 [Reactome]; Ser343 [Reactome]

Upstream protein: PPEF1
Protein name: Serine/threonine-protein phosphatase with EF-hands 1